Organism: Bos taurus

Ligands in cell-cell communication lists:
DLL4: listed by ConnectomeDB2025; inferred from the human pair; PMID 12814948, 16219802
JAG1: listed by ConnectomeDB2025; inferred from the human pair; PMID 36044575

Receptor: NOTCH4